# Peroxisome - Burkholderia arboris
KEGG pathway bari04146
Organism: Burkholderia arboris (Prokaryotes > Bacteria > Betaproteobacteria > Burkholderia)
Projected from a reference pathway through KEGG orthologs, so not all of it need apply to this organism.
Class: Cellular Processes > Transport and catabolism

Peroxisomes are essential organelles that play a key role in redox signalling and lipid homeostasis. They contribute to many crucial metabolic processes such as fatty acid oxidation, biosynthesis of ether lipids and free radical detoxification. The biogenesis of peroxisomes starts with the early peroxins PEX3, PEX16 and PEX19 and proceeds via several steps. The import of membrane proteins into peroxisomes needs PEX19 for recognition, targeting and insertion via docking at PEX3. Matrix proteins in the cytosol are recognized by peroxisomal targeting signals (PTS) and transported to the docking complex at the peroxisomal membrane. Peroxisomes' deficiencies lead to severe and often fatal inherited peroxisomal disorders (PD). PDs are usually classified in two groups. The first group is disorders of peroxisome biogenesis which include Zellweger syndrome, and the second group is single peroxisomal enzyme deficiencies.

Genes
* NLX30_23710: CaiB/BaiF CoA-transferase family protein [K01796; EC 5.1.99.4]
* NLX30_37380: CaiB/BaiF CoA-transferase family protein [K01796; EC 5.1.99.4]
* NLX30_37535: CaiB/BaiF CoA-transferase family protein [K01796; EC 5.1.99.4]
* NLX30_02590: long-chain fatty acid--CoA ligase [K01897; EC 6.2.1.3]
* NLX30_08215: AMP-binding protein [K01897; EC 6.2.1.3]
* NLX30_14985: AMP-binding protein [K01897; EC 6.2.1.3]
* NLX30_28745: AMP-binding protein [K01897; EC 6.2.1.3]
* NLX30_39040: AMP-binding protein [K01897; EC 6.2.1.3]
* NLX30_33245: FAD-binding oxidoreductase [K00803; EC 2.5.1.26]
* NLX30_21990: aminotransferase class V-fold PLP-dependent enzyme [K00830; EC 2.6.1.44, 2.6.1.45, 2.6.1.51]
* NLX30_14795: NADP-dependent isocitrate dehydrogenase [K00031; EC 1.1.1.42]
* icd (NLX30_14800): NADP-dependent isocitrate dehydrogenase [K00031; EC 1.1.1.42]
* NLX30_09825: hydroxymethylglutaryl-CoA lyase [K01640; EC 4.1.3.4]
* NLX30_17040: hydroxymethylglutaryl-CoA lyase [K01640; EC 4.1.3.4]
* NLX30_00080: catalase family peroxidase [K03781; EC 1.11.1.6]
* NLX30_33800: catalase [K03781; EC 1.11.1.6]
* sodC (NLX30_14330): superoxide dismutase [Cu-Zn] [K04565; EC 1.15.1.1]
* sodB (NLX30_14900): superoxide dismutase [Fe] [K04564; EC 1.15.1.1]
